A KEGG organism pathway
Organism: Salvelinus fontinalis (brook trout) (Eukaryotes > Animals > Fishes > other Teleostei)
Genes are placed on KEGG's reference pathway by orthology. The organism may not use every step.

## Interactions and regulation (reference wiring, genes placed by orthology)
129854331 [CDH1] activates ctnnb1.
cbl group (cbl, 129818548 [CBL], 129832429 [CBL], 129868385 [CBL]) ubiquitinates 129862095 [MET]/129866590 [MET].
129862095 [MET]/129866590 [MET] phosphorylates gab1/129835559 [GAB1].
gab1/129835559 [GAB1] activates pik3ca group (pik3ca, pik3cd, 129813802 [PIK3R1_2_3], 129814381 [PIK3CA_B_D], 129822350 [PIK3CA_B_D], 129823769 [PIK3CA_B_D], 129831796 [PIK3CA_B_D], 129866024 [PIK3CA_B_D]) and 129819926 [CRK]/129863883 [CRK].
pik3ca group activates cdc42/129849441 [CDC42]/129857228 [CDC42].
129819926 [CRK]/129863883 [CRK] activates dock1.
dock1 activates 129824715 [RAC1].
129824715 [RAC1] activates wasf1/129817147 [WASF1].
wasf1/129817147 [WASF1] activates arpc1b group (arpc1b, arpc1a, zgc:101810, 129859162 [ACTR3], zgc:86896).
129815722 [SRC] group (129815722 [SRC], 129829761 [SRC], 129840603 [SRC], 129860632 [SRC]) activates 129820226 [PTK2]/129830975 [PTK2]/129837645 [PTK2].
129822380 [ILK]/129831774 [ILK] phosphorylates 129815324 [PXN].
129816624 [RHOG] activates 129815351 [ELMO2]/129845330 [ELMO2].
129815351 [ELMO2]/129845330 [ELMO2] activates dock1.

## Genes
pik3ca (129810535): (RefSeq) phosphatidylinositol 4,5-bisphosphate 3-kinase catalytic subunit alpha isoform [K00922; EC 2.7.1.153]
129814381: phosphatidylinositol 4,5-bisphosphate 3-kinase catalytic subunit alpha isoform-like [K00922; EC 2.7.1.153]
129822350: phosphatidylinositol 4,5-bisphosphate 3-kinase catalytic subunit beta isoform-like [K00922; EC 2.7.1.153]
129823769: phosphatidylinositol 4,5-bisphosphate 3-kinase catalytic subunit alpha isoform-like isoform X1 [K00922; EC 2.7.1.153]
pik3cd (129830130): (RefSeq) phosphatidylinositol 4,5-bisphosphate 3-kinase catalytic subunit delta isoform isoform X1 [K00922; EC 2.7.1.153]
129831796: phosphatidylinositol 4,5-bisphosphate 3-kinase catalytic subunit beta isoform-like [K00922; EC 2.7.1.153]
129866024: phosphatidylinositol 4,5-bisphosphate 3-kinase catalytic subunit alpha isoform-like isoform X1 [K00922; EC 2.7.1.153]
129813786: dynamin-3-like [K01528; EC 3.6.5.5]
129818457: dynamin-1 isoform X1 [K01528; EC 3.6.5.5]
129824207: dynamin-3-like isoform X1 [K01528; EC 3.6.5.5]
129863595: dynamin-1-like isoform X1 [K01528; EC 3.6.5.5]
ctnnb1 (129842561): catenin beta 1 [K02105]
129813802: phosphatidylinositol 3-kinase regulatory subunit gamma-like isoform X1 [K02649]
129824715: ras-related C3 botulinum toxin substrate 1-like isoform X1 [K04392]
cdc42 (129815598): cell division control protein 42 homolog isoform X1 [K04393]
129849441: cell division control protein 42 homolog isoform X1 [K04393]
129857228: cell division control protein 42 homolog [K04393]
129819926: adapter molecule crk-like [K04438]
129863883: crk-like protein [K04438]
cltb (129827322): clathrin light chain B [K04645]
129858547: clathrin light chain B [K04645]
129868300: clathrin heavy chain 1 isoform X1 [K04646]
129818548: E3 ubiquitin-protein ligase CBL-like [K04707; EC 2.3.2.27]
cbl (129821803): (RefSeq) E3 ubiquitin-protein ligase CBL [K04707; EC 2.3.2.27]
129832429: E3 ubiquitin-protein ligase CBL-like isoform X1 [K04707; EC 2.3.2.27]
129868385: E3 ubiquitin-protein ligase CBL-like isoform X1 [K04707; EC 2.3.2.27]
129862095: hepatocyte growth factor receptor-like [K05099; EC 2.7.10.1]
129866590: hepatocyte growth factor receptor-like isoform X1 [K05099; EC 2.7.10.1]
129854331: LOW QUALITY PROTEIN: B-cadherin-like [K05689]
129815722: proto-oncogene tyrosine-protein kinase Src-like isoform X1 [K05704; EC 2.7.10.2]
129829761: proto-oncogene tyrosine-protein kinase Src isoform X1 [K05704; EC 2.7.10.2]
129840603: proto-oncogene tyrosine-protein kinase Src-like isoform X1 [K05704; EC 2.7.10.2]
129860632: proto-oncogene tyrosine-protein kinase Src-like isoform X1 [K05704; EC 2.7.10.2]
129816957: fibronectin 1 [K05717]
129820226: focal adhesion kinase 1-like isoform X1 [K05725; EC 2.7.10.2]
129830975: focal adhesion kinase 1-like isoform X1 [K05725; EC 2.7.10.2]
129837645: focal adhesion kinase 1-like isoform X1 [K05725; EC 2.7.10.2]
129817147: WAS protein family, member 1 [K05753]
wasf1 (129825305): WAS protein family, member 1 [K05753]
zgc:86896 (129833701): actin related protein 2/3 complex, subunit 1A/1B [K05757]
arpc1b (129839654): actin related protein 2/3 complex, subunit 1A/1B [K05757]
arpc1a (129839656): actin related protein 2/3 complex, subunit 1A/1B [K05757]
129815324: paxillin-like [K05760]
129822380: integrin-linked protein kinase [K06272; EC 2.7.11.1]
129831774: integrin-linked protein kinase-like [K06272; EC 2.7.11.1]
cav1 (129862093): caveolin 1 [K06278]
129866591: caveolin 1 [K06278]
129816624: rho-related GTP-binding protein RhoG-like [K07863]
129835559: GRB2-associated-binding protein 1 [K09593]
gab1 (129855899): GRB2-associated-binding protein 1 [K09593]
dock1 (129845290): dedicator of cytokinesis protein 1 [K13708]
mad2l2 (129860863): mitotic spindle assembly checkpoint protein MAD2B [K13728]
cd2ap (129817398): CD2-associated protein [K13738]
129825176: CD2-associated protein [K13738]
129833820: neuronal-specific septin-3-like isoform X1 [K16938]
septin3 (129839133): neuronal-specific septin-3 [K16938]
129823803: septin-2B-like isoform X1 [K16942]
zgc:63587 (129826499): septin-2 isoform X1 [K16942]
zgc:101810 (129865418): actin-related protein 2 [K17260]
129810667: SHC-transforming protein 2 [K17447]
shc2 (129855147): SHC-transforming protein 2 [K17447]
shc3 (129812193): SHC-transforming protein 3 [K17448]
129859162: actin-related protein 3B-like isoform X1 [K18584]
129815351: engulfment and cell motility protein 2 isoform X1 [K18985]
129845330: engulfment and cell motility protein 2-like isoform X1 [K18985]
129827972: dynamin-2-like isoform X1 [K23484; EC 3.6.5.5]
129833531: dynamin-2 isoform X1 [K23484; EC 3.6.5.5]
129846182: dynamin-2-like isoform X1 [K23484; EC 3.6.5.5]
129846608: dynamin-2-like isoform X1 [K23484; EC 3.6.5.5]

This pathway is Bacterial invasion of epithelial cells - Salvelinus fontinalis (brook trout).
KEGG pathway sfon05100
Class: Human Diseases > Infectious disease: bacterial
